Methionine Metabolism in Ignavibacterium album JCM 16511
Subsystem of EMBL GEMs Ignavibacterium album JCM 16511, a genome-scale metabolic model of Ignavibacterium album JCM 16511. It holds 20 reactions and 14 genes.
The model file names no subsystems; reactions are grouped by the subsystem or pathway that their identifiers have in BiGG, VMH, KEGG or MetaCyc, so a group may be only a fragment of its pathway.

1. Homoserine O trans acetylase (HSERTA), EC 2.3.1.31
   Acetyl-CoA + L-Homoserine <-> CoA + O Acetyl L homoserine  (cytosol)
   Genes: WP_014560441.1 or (WP_014560441.1 and WP_014561727.1)

2. O acetylhomoserine  thiol  lyase (AHSERL2), EC 2.5.1.49
   Hydrogen sulfide + O Acetyl L homoserine -> Acetate + H+ + L-Homocysteine  (cytosol)
   Genes: WP_014560994.1

3. Adenosylhomocysteinase (AHCi), EC 3.3.1.1
   S-Adenosyl-L-homocysteine + H2O <-> Adenosine + L-Homocysteine  (cytosol)
   Genes: WP_014559276.1

4. Cystathionine beta synthase (CYSTS), EC 4.2.1.22
   L-Homocysteine + L-Serine -> L-Cystathionine + H2O  (cytosol)
   Genes: WP_014560996.1 or WP_014561003.1

5. Cystathionine g lyase (CYSTGL), EC 4.4.1.1
   L-Cystathionine + H2O -> 2-Oxobutanoate + L-Cysteine + Ammonium  (cytosol)
   Genes: WP_014560994.1

6. Metb1 (METB1), EC 2.5.1.48
   L-Cysteine + O Acetyl L homoserine -> Acetate + L-Cystathionine + H+  (cytosol)
   Genes: WP_014560994.1

7. O-succinylhomoserine lyase (L-cysteine) (SHSL1), EC 2.5.1.48
   L-Cysteine + O-Succinyl-L-homoserine -> L-Cystathionine + H+ + Succinate  (cytosol)
   Genes: WP_014560994.1

8. Homocysteine S-methyltransferase (HCYSMT), EC 2.1.1.10
   S-Adenosyl-L-methionine + L-Homocysteine -> S-Adenosyl-L-homocysteine + H+ + L-Methionine  (cytosol)
   Genes: WP_014560387.1

9. Cytosine 5 methyltransferase (CYTOM), EC 2.1.1.37
   S-Adenosyl-L-methionine + Cytosine <-> S-Adenosyl-L-homocysteine + H+ + 5-Methylcytosine  (cytosol)

10. Methionine adenosyltransferase (METAT), EC 2.5.1.6
   ATP + H2O + L-Methionine -> S-Adenosyl-L-methionine + Phosphate + Diphosphate  (cytosol)
   Genes: WP_014559277.1

11. Methionine g lyase (METGL), EC 4.4.1.11
   H2O + L-Methionine -> 2-Oxobutanoate + Ammonium + Methanethiol  (cytosol)
   Genes: WP_014559318.1

12. Methionine oxidation (spontaneous) (METOX1s)
   Hydrogen peroxide + L-Methionine -> H2O + L-Methionine Sulfoxide  (cytosol)
   Genes: none (spontaneous)

13. L-methionine-S-oxide reductase (METSOXR1), EC 1.8.4.14
   L-Methionine Sulfoxide + Reduced thioredoxin -> H2O + L-Methionine + Oxidized thioredoxin  (cytosol)
   Genes: WP_014559076.1

14. Methionine oxidation 2 (spontaneous) (METOX2s)
   Hydrogen peroxide + L-Methionine -> H2O + L-methionine-R-sulfoxide  (cytosol)
   Genes: none (spontaneous)

15. L-methionine-R-sulfoxide reductase (METSOXR2), EC 1.8.4.14
   L-methionine-R-sulfoxide + Reduced thioredoxin -> H2O + L-Methionine + Oxidized thioredoxin  (cytosol)
   Genes: WP_014561982.1

16. Methionine synthase (METS), EC 2.1.1.13
   5-Methyltetrahydrofolate + L-Homocysteine -> H+ + L-Methionine + 5,6,7,8-Tetrahydrofolate  (cytosol)
   Genes: WP_014560676.1 or WP_014562029.1 or WP_050951035.1

17. METS (METS_1), EC 2.1.1.13
   5-Methyltetrahydrofolate + L-Homocysteine -> L-Methionine + 5,6,7,8-Tetrahydrofolate  (cytosol)
   Genes: WP_014562029.1

18. Homoserine O-succinyltransferase (HSST), EC 2.3.1.46
   L-Homoserine + Succinyl-CoA -> CoA + O-Succinyl-L-homoserine  (cytosol)

19. O-succinylhomoserine lyase (H2S) (SHSL2r), EC 2.5.1.48
   Hydrogen sulfide + O-Succinyl-L-homoserine -> H+ + L-Homocysteine + Succinate  (cytosol)
   Genes: WP_014560994.1

20. O succinylhomoserine lyase  elimination   reversible (SHSL4r), EC 4.2.99.9
   H2O + O-Succinyl-L-homoserine -> 2-Oxobutanoate + H+ + Ammonium + Succinate  (cytosol)
   Genes: WP_014560994.1